A KEGG organism pathway
Organism: Sphingomicrobium maritimum (Prokaryotes > Bacteria > Alphaproteobacteria > Sphingomicrobium)
The steps and any description are KEGG's general ones. This genome's genes are matched to them by orthology.
Only part of this genome's gene assignments is listed here.

Reaction sequence 1 (genes listed for only part of it):
Step 1: Oxaloacetate => Phosphoenolpyruvate. Reaction R00431 or R00726 or R00341.
Step 2: Phosphoenolpyruvate <=> 2-Phospho-D-glycerate. 2-Phospho-D-glycerate <=> Phosphoenolpyruvate + H2O (R00658, EC 4.2.1.11). Catalysed by enolase 1/2/3: eno (WJT74_04500).
Step 3: 2-Phospho-D-glycerate <=> 3-Phospho-D-glycerate (R01518, EC 5.4.2.11). Catalysed by 2,3-bisphosphoglycerate-dependent phosphoglycerate mutase: gpmA (WJT74_11915).
Step 4: 3-Phospho-D-glycerate <=> 3-Phospho-D-glyceroyl phosphate. Reaction R01512.
Step 5: 3-Phospho-D-glyceroyl phosphate <=> D-Glyceraldehyde 3-phosphate. D-Glyceraldehyde 3-phosphate + Orthophosphate + NAD+ <=> 3-Phospho-D-glyceroyl phosphate + NADH + H+ (R01061, EC 1.2.1.12). Catalysed by glyceraldehyde 3-phosphate dehydrogenase (phosphorylating): gap (WJT74_03480).
Step 6: D-Glyceraldehyde 3-phosphate <=> Glycerone phosphate (R01015, EC 5.3.1.1). Catalysed by triosephosphate isomerase (TIM): tpiA (WJT74_03705).
Step 7: Glycerone phosphate + D-Glyceraldehyde 3-phosphate <=> D-Fructose 1,6-bisphosphate. D-Fructose 1,6-bisphosphate <=> Glycerone phosphate + D-Glyceraldehyde 3-phosphate (R01068, EC 4.1.2.13). Catalysed by fructose-bisphosphate aldolase, class I: WJT74_03500.
Step 8: D-Fructose 1,6-bisphosphate => D-Fructose 6-phosphate. D-Fructose 1,6-bisphosphate + H2O <=> D-Fructose 6-phosphate + Orthophosphate (R00762, EC 3.1.3.11). Catalysed by fructose-1,6-bisphosphatase II / sedoheptulose-1,7-bisphosphatase: glpX (WJT74_00410).

Reaction sequence 2 (genes listed for only part of it):
Step 1: alpha-D-Glucose => alpha-D-Glucose 6-phosphate. ATP + alpha-D-Glucose <=> ADP + alpha-D-Glucose 6-phosphate (R01786, EC 2.7.1.2). Catalysed by glucokinase: glk (WJT74_00805).
Step 2: alpha-D-Glucose 6-phosphate <=> D-Fructose 6-phosphate (R13199, EC 5.3.1.9). Catalysed by glucose-6-phosphate isomerase: pgi (WJT74_02590).
Step 3: D-Fructose 6-phosphate => D-Fructose 1,6-bisphosphate. Reaction R00756 or R05805.
Step 4: D-Fructose 1,6-bisphosphate <=> Glycerone phosphate + D-Glyceraldehyde 3-phosphate. Reaction R01068 (WJT74_03500), as in step 7 of reaction sequence 1.
Step 5: Glycerone phosphate <=> D-Glyceraldehyde 3-phosphate. Reaction R01015 (tpiA), as in step 6 of reaction sequence 1.
Step 6: D-Glyceraldehyde 3-phosphate <=> 3-Phospho-D-glyceroyl phosphate. Reaction R01061 (gap), as in step 5 of reaction sequence 1.
Step 7: 3-Phospho-D-glyceroyl phosphate <=> 3-Phospho-D-glycerate. Reaction R01512.
Step 8: 3-Phospho-D-glycerate <=> 2-Phospho-D-glycerate. Reaction R01518 (gpmA), as in step 3 of reaction sequence 1.
Step 9: 2-Phospho-D-glycerate <=> Phosphoenolpyruvate. Reaction R00658 (eno), as in step 2 of reaction sequence 1.
Step 10: Phosphoenolpyruvate => Pyruvate. ATP + Pyruvate <=> ADP + Phosphoenolpyruvate (R00200, EC 2.7.1.40). Catalysed by pyruvate kinase: pyk (WJT74_00260).

Further reactions:
- Pyruvate <=> Acetyl-CoA. 2 Reduced ferredoxin + Acetyl-CoA + CO2 + 2 H+ <=> 2 Oxidized ferredoxin + Pyruvate + CoA (R01196, EC 1.2.7.11). Catalysed by 2-oxoglutarate/2-oxoacid ferredoxin oxidoreductase subunit beta: WJT74_01655.
- Pyruvate + Thiamin diphosphate => 2-(alpha-Hydroxyethyl)thiamine diphosphate. Pyruvate + Thiamin diphosphate <=> 2-(alpha-Hydroxyethyl)thiamine diphosphate + CO2 (R00014, EC 1.2.4.1). Catalysed by pyruvate dehydrogenase E1 component subunit alpha: pdhA (WJT74_04510).
- 2-(alpha-Hydroxyethyl)thiamine diphosphate + Enzyme N6-(lipoyl)lysine <=> [Dihydrolipoyllysine-residue acetyltransferase] S-acetyldihydrolipoyllysine + Thiamin diphosphate (R03270, EC 1.2.4.1). Catalysed by pyruvate dehydrogenase E1 component subunit alpha: pdhA.
- [Dihydrolipoyllysine-residue acetyltransferase] S-acetyldihydrolipoyllysine <=> Acetyl-CoA + Enzyme N6-(dihydrolipoyl)lysine. Acetyl-CoA + Enzyme N6-(dihydrolipoyl)lysine <=> CoA + [Dihydrolipoyllysine-residue acetyltransferase] S-acetyldihydrolipoyllysine (R02569, EC 2.3.1.12). Catalysed by pyruvate dehydrogenase E2 component (dihydrolipoyllysine-residue acetyltransferase): WJT74_08155.
- Enzyme N6-(dihydrolipoyl)lysine <=> Enzyme N6-(lipoyl)lysine. Enzyme N6-(dihydrolipoyl)lysine + NAD+ <=> Enzyme N6-(lipoyl)lysine + NADH + H+ (R07618, EC 1.8.1.4). Catalysed by dihydrolipoyl dehydrogenase: lpdA (WJT74_08135), lpdA (WJT74_08280).
- beta-D-Glucose => beta-D-Glucose 6-phosphate. ATP + beta-D-Glucose <=> ADP + beta-D-Glucose 6-phosphate (R01600, EC 2.7.1.2). Catalysed by glucokinase: glk.
- alpha-D-Glucose 6-phosphate <=> beta-D-Glucose 6-phosphate (R02739, EC 5.3.1.9). Catalysed by glucose-6-phosphate isomerase: pgi.
- alpha-D-Glucose 6-phosphate <=> beta-D-Fructose 6-phosphate (R02740, EC 5.3.1.9). Catalysed by glucose-6-phosphate isomerase: pgi.
- Acetate => Acetyl-CoA. ATP + Acetate + CoA <=> AMP + Diphosphate + Acetyl-CoA (R00235, EC 6.2.1.1). Catalysed by acetyl-CoA synthetase: acs (WJT74_06160).

Name of this pathway: Glycolysis / Gluconeogenesis - Sphingomicrobium maritimum
KEGG pathway smat00010
Class: Metabolism > Carbohydrate metabolism

Glycolysis is the process of converting glucose into pyruvate and generating small amounts of ATP (energy) and NADH (reducing power). It is a central pathway that produces important precursor metabolites: six-carbon compounds of glucose-6P and fructose-6P and three-carbon compounds of glycerone-P, glyceraldehyde-3P, glycerate-3P, phosphoenolpyruvate, and pyruvate. Acetyl-CoA, another important precursor metabolite, is produced by oxidative decarboxylation of pyruvate. When the enzyme genes of this pathway are examined in completely sequenced genomes, the reaction steps of three-carbon compounds from glycerone-P to pyruvate form a conserved core module, which is found in almost all organisms and which sometimes contains operon structures in bacterial genomes. Gluconeogenesis is a synthesis pathway of glucose from noncarbohydrate precursors. It is essentially a reversal of glycolysis with minor variations of alternative paths.

Modules complete in this genome:
- Glycolysis, core module involving three-carbon compounds (M00002)
- Gluconeogenesis, oxaloacetate => fructose-6P (M00003)
